Pathway: Neuroactive ligand-receptor interaction - Formica exsecta (narrow-headed ant)
KEGG pathway fex04080
Organism: Formica exsecta (narrow-headed ant) (Eukaryotes > Animals > Insects > Hymenoptera)
The steps and any description are KEGG's general ones. This genome's genes are matched to them by orthology.
Class: Environmental Information Processing > Signaling molecules and interaction

Interactions and regulation (reference wiring, genes placed by orthology)
- Acetylcholine activates mAChR-B/mAChR-A/mAChR-C.
- Dopamine activates Dop1/Dop2R/Dop1R2.
- 115239236 [AVP] activates AkhR.
- Calcitonin activates Dh31-R.
- N-Acetylaspartylglutamate activates Nmdar1/Nmdar2/115246146 [GRIN3A].
- 4-Aminobutanoate activates Rdl group (Rdl, 115234889 [GABRA], 115238350 [GABRA], 115234835 [GABRB], 115234995 [GABRB]).
- Serotonin activates 5-HT1 group (5-HT1, 5-HT2B, 5-HT2A, 5-HT7).
- Tyramine/Tryptamine/Octopamine activates 115243050 [TAAR].
- L-Glutamate activates GluRIB group (GluRIB, Nmdar1, Nmdar2, 115237335 [GRIA2], 115241850 [GRID1], 115246146 [GRIN3A]).
- L-Aspartate activates GluRIB group.
- L-Cysteate activates GluRIB group.
- L-Homocysteic acid activates GluRIB group.
- Bombesin activates 115234182 [BRS3]/115234187 [BRS3].
- Prostaglandin E2 activates 115246243 [PTGER4].
- Porphyrin activates Tspo.
- L-Glutamate/L-Aspartate/L-Cysteate activates 115242086 [GRM3]/115242118 [GRM3]/115244689 [GRM8].
- Adenosine activates 115236165 [ADORA2A].
- 4-Aminobutanoate activates GABA-B-R2/GABA-B-R3/GABA-B-R1.
- Progesterone activates MSBP.
- Progesterone activates MSBP.

Genes
- 115233291: vasoactive intestinal polypeptide receptor 2-like [K04585]
- 115233535: trypsin-2-like isoform X1 [K01312; EC 3.4.21.4]
- Dop2R (115233762): dopamine D2-like receptor isoform X1 [K04145]
- Dh44-R1 (115233893): LOW QUALITY PROTEIN: diuretic hormone receptor-like [K04578]
- GABA-B-R2 (115234090): gamma-aminobutyric acid type B receptor subunit 2 isoform X1 [K04615]
- 115234143: tachykinin-like peptides receptor 99D [K04224]
- 115234167: neuropeptides capa receptor-like [K05052]
- 115234177: tachykinin-like peptides receptor 99D [K04224]
- 115234182: neuropeptide CCHamide-1 receptor-like [K04170]
- 115234184: neuropeptides capa receptor-like isoform X1 [K05052]
- 115234187: neuropeptide CCHamide-2 receptor-like isoform X1 [K04170]
- 115234835: gamma-aminobutyric acid receptor subunit beta-like [K05181]
- 115234889: gamma-aminobutyric acid receptor alpha-like [K05175]
- AkhR (115234912): oxytocin receptor-like isoform X1 [K04226]
- 115234995: gamma-aminobutyric acid receptor subunit beta-like [K05181]
- 115235598: cholecystokinin receptor type A-like isoform X1 [K04194]
- 115235792: parathyroid hormone/parathyroid hormone-related peptide receptor-like isoform X1 [K04585]
- 115236165: adenosine receptor A2b-like isoform X1 [K04266]
- 115236368: pyrokinin-1 receptor-like isoform X1 [K05052]
- 115236548: pyrokinin-1 receptor-like [K05052]
- 115236670: trypsin-like [K01312; EC 3.4.21.4]
- Nmdar1 (115236705): glutamate [NMDA] receptor subunit 1 [K05208]
- 115236726: neuropeptide SIFamide receptor-like [K08375]
- 115237335: uncharacterized protein LOC115237335 [K05198]
- mAChR-B (115237782): muscarinic acetylcholine receptor gar-2 isoform X1 [K04131]
- 115237783: tachykinin-like peptides receptor 86C isoform X1 [K04224]
- 115238171: probable G-protein coupled receptor B0563.6 [K04211]
- GABA-B-R3 (115238258): uncharacterized protein LOC115238258 isoform X1 [K04615]
- 115238350: gamma-aminobutyric acid receptor alpha-like isoform X1 [K05175]
- 5-HT1 (115238945): 5-hydroxytryptamine receptor 2A-like [K04153]
- 115239236: neurophysin 1-like [K05242]
- Nmdar2 (115239241): glutamate receptor ionotropic, NMDA 2B [K05210]
- 115239388: trypsin-1-like [K01312; EC 3.4.21.4]
- MSBP (115240141): membrane-associated progesterone receptor component 1-like [K17278]
- Dop1R2 (115240564): dopamine receptor 2 isoform X1 [K04148]
- mAChR-C (115240887): D(2) dopamine receptor [K04134]
- 115241654: orexin receptor type 2-like [K04239]
- 115241760: uncharacterized protein LOC115241760 [K04282]
- 115241850: glutamate receptor 3.4-like [K05206]
- Dh31-R (115241944): calcitonin gene-related peptide type 1 receptor-like isoform X1 [K04577]
- 115242086: metabotropic glutamate receptor-like isoform X1 [K04606]
- 115242118: metabotropic glutamate receptor-like isoform X1 [K04606]
- GluRIB (115243046): glutamate receptor 1 [K05199]
- Rdl (115243049): gamma-aminobutyric acid receptor subunit beta-like [K05181]
- 115243050: melatonin receptor type 1B-like isoform X1 [K05051]
- Dop1 (115243111): dopamine receptor 1 isoform X1 [K04144]
- GABA-B-R1 (115243382): gamma-aminobutyric acid type B receptor subunit 1 isoform X1 [K04615]
- 5-HT2B (115243399): uncharacterized protein LOC115243399 [K04157]
- 5-HT2A (115243442): 5-hydroxytryptamine receptor 2B [K04157]
- 115243577: chymotrypsin-1-like isoform X1 [K01312; EC 3.4.21.4]
- mAChR-A (115243891): LOW QUALITY PROTEIN: muscarinic acetylcholine receptor DM1-like [K04131]
- 115244043: QRFP-like peptide receptor isoform X1 [K08378]
- 115244689: metabotropic glutamate receptor 7-like [K04610]
- ETHR (115244866): growth hormone secretagogue receptor type 1 [K04284]
- 5-HT7 (115244945): 5-hydroxytryptamine receptor 1 [K04163]
- CCAP-R (115245551): LOW QUALITY PROTEIN: cardioacceleratory peptide receptor-like [K08376]
- 115246146: uncharacterized protein LOC115246146 [K05213]
- 115246150: ly6/PLAUR domain-containing protein 6B-like [K25368]
- Tspo (115246239): translocator protein [K05770]
- 115246243: prostaglandin E2 receptor EP3 subtype isoform X1 [K04261]

Compounds on the reference map, across all species
ATP; ADP; UDP; L-Glutamate; Glycine; L-Aspartate; UTP; beta-Alanine; Adenosine; Taurine; 4-Aminobutanoate; Histamine; Tryptamine; Progesterone; Tyramine; L-Cysteate; L-Noradrenaline; Prostaglandin E2; Prostaglandin F2alpha; 1-Acyl-sn-glycerol 3-phosphate; Prostaglandin D2; Cortisol; Serotonin; L-Adrenaline; Sphinganine 1-phosphate; Prostaglandin I2; Morphine; Melatonin; Thyroxine; Acetylcholine; Leukotriene B4; Leukotriene C4; Thromboxane A2; Triiodothyronine; Dopamine; Octopamine; 2-Acetyl-1-alkyl-sn-glycero-3-phosphocholine; Porphyrin; Leukotriene D4; Leukotriene E4; Sphingosine 1-phosphate; Lipoxin A4; Calcitonin; Anandamide; N-Acetylaspartylglutamate; N-Arachidonyldopamine; N-Oleoyldopamine; 2-Arachidonoylglycerol; Endomorphin-1; Endomorphin-2; Bombesin; L-Homocysteic acid; Palmitoylethanolamide
